Organism: Triticum aestivum

Inferred computationally, by protein orthology, from the curated rice pathway; names of forms and residue numbers follow that pathway's proteins.

Steps:

(1) Cellulose synthase (UDP-forming)
Inputs: UDP-Glc [cytosol] + (1,4-beta-D-glucan) [plant-type cell wall]
Outputs: UDP [cytosol] + (1,4-beta-D-glucan) [plant-type cell wall]
Catalyst: cellulose synthase [plasma membrane], cellulose synthase (UDP-forming) activity (EC 2.4.1.12)
Where:
  UDP-Glc = UDP-alpha-D-glucose(2-)
  cellulose synthase = any of Homologues of CESA1 - cellulose synthase A1 (LOC_OS05G08370.1), Homologues of CSLD3 - cellulose synthase-like protein D3 (LOC_OS08G25710.1), Homologues of CSLD1, Homologues of CSLD5 - cellulose synthase-like protein D5 (LOC_OS06G22980.1), Homologues of CESA4 - cellulose synthase A4 (LOC_OS01G54620.1), Homologues of CESA9 - cellulose synthase A9 (LOC_OS09G25490.1), Homologues of CSLD4 - cellulose synthase-like protein D4 (LOC_OS12G36890.1), Homologues of CSLD2 - cellulose synthase-like protein D 2 (LOC_OS06G02180.1), Homologues of CESA8 - cellulose synthase A8 (LOC_OS07G10770.1), Homologues of CESA2 - cellulose synthase A2 (LOC_OS03G59340.1), Homologues of CESA7 - cellulose synthase A7 (LOC_OS10G32980.1)
  Homologues of CESA1 - cellulose synthase A1 (LOC_OS05G08370.1) = any of TraesCS1A02G116200, LOC123143460, LOC123114600, LOC123180675, LOC123135952
  Homologues of CSLD3 - cellulose synthase-like protein D3 (LOC_OS08G25710.1) = any of LOC123184810, LOC123040752, LOC123051683
  Homologues of CSLD1 = any of TraesCS1B02G210700, LOC123181494, TraesCS1A02G196100
  Homologues of CSLD5 - cellulose synthase-like protein D5 (LOC_OS06G22980.1) = any of LOC123166827, LOC123159552, LOC123151316
  Homologues of CESA4 - cellulose synthase A4 (LOC_OS01G54620.1) = any of LOC123062060, LOC123079172, LOC123070786
  Homologues of CESA9 - cellulose synthase A9 (LOC_OS09G25490.1) = any of LOC123112076, LOC123121610, LOC123103847
  Homologues of CSLD4 - cellulose synthase-like protein D4 (LOC_OS12G36890.1) = any of LOC123119777, LOC123102592, LOC123110776
  Homologues of CSLD2 - cellulose synthase-like protein D 2 (LOC_OS06G02180.1) = any of TraesCS7A02G033100, TraesCS7D02G029700, LOC123088406
  Homologues of CESA8 - cellulose synthase A8 (LOC_OS07G10770.1) = any of LOC123051534, LOC542808, LOC123187455
  Homologues of CESA2 - cellulose synthase A2 (LOC_OS03G59340.1) = any of LOC123113861, LOC123123364, TraesCS5A02G459400
  Homologues of CESA7 - cellulose synthase A7 (LOC_OS10G32980.1) = any of LOC123180992, LOC123120720, LOC123045072

Genes (35): LOC123040752, LOC123045072, LOC123051534, LOC123051683, LOC123062060, LOC123070786, LOC123079172, LOC123088406, LOC123102592, LOC123103847, LOC123110776, LOC123112076, LOC123113861, LOC123114600, LOC123119777, LOC123120720, LOC123121610, LOC123123364, LOC123135952, LOC123143460, LOC123151316, LOC123159552, LOC123166827, LOC123180675, LOC123180992, LOC123181494, LOC123184810, LOC123187455, LOC542808, TraesCS1A02G116200, TraesCS1A02G196100, TraesCS1B02G210700, TraesCS5A02G459400, TraesCS7A02G033100, TraesCS7D02G029700

Name of the pathway: Cellulose biosynthesis
Plant Reactome R-TAE-1119314; GO: cellulose biosynthetic process (GO:0030244)

Parent pathway: Carbohydrate metabolism